RNA polymerase in Acidocella MX-AZ03

Genome GCF_027626035.1 (Alphaproteobacteria); 7 of 16 orthologous groups present.

- RpoA, DNA-directed RNA polymerase, alpha subunit/40 kD subunit (COG0202): GT370_RS11125 (WP_008494567.1, 339 aa)
- RpoB, DNA-directed RNA polymerase, beta subunit/140 kD subunit (COG0085): GT370_RS11275 (WP_008494535.1, 1394 aa)
- RpoC, DNA-directed RNA polymerase, beta' subunit/160 kD subunit (COG0086): GT370_RS11270 (WP_008494536.1, 1385 aa)
- RpoD, DNA-directed RNA polymerase, sigma subunit (sigma70/sigma32) (COG0568): GT370_RS10690 (WP_035180392.1, 302 aa)
- RpoE, DNA-directed RNA polymerase specialized sigma subunit, sigma24 family (COG1595): GT370_RS10035 (WP_008495635.1, 292 aa), GT370_RS17780 (WP_039885417.1, 189 aa), GT370_RS19235 (WP_270183575.1, 147 aa)
- RpoZ, DNA-directed RNA polymerase, subunit K/omega (COG1758): GT370_RS01585 (WP_026439432.1, 137 aa)
- FliA, DNA-directed RNA polymerase specialized sigma subunit (COG1191): GT370_RS13870 (WP_008494032.1, 187 aa), GT370_RS20260 (WP_008495556.1, 182 aa)
Not found in this genome: RpoE (COG3343), RpoEps (COG5503), RpoF (COG1460), RpoN (COG1508), RPB5 (COG2012), RPB7 (COG1095), RPB9 (COG1594), RPB11 (COG1761), RPC10 (COG1996)
